DNA replication in Halococcoides cellulosivorans

Class: Genetic information processing. Proteins placed by automatic annotation (unreviewed entries).

Member: ribonucleoside-diphosphate reductase (EC 1.17.4.1). Genes: HARCEL1_09750 (A0A2R4X2D8)
  a 2'-deoxyribonucleoside 5'-diphosphate + [thioredoxin]-disulfide + H2O = a ribonucleoside 5'-diphosphate + [thioredoxin]-dithiol [RHEA:23252]
